Organism: Amnimonas aquatica. Proteins placed by automatic annotation (unreviewed entries).

Sub-pathway: FMN from riboflavin (ATP route)
Step 1 of 1: riboflavin kinase (EC 2.7.1.26); FAD synthase (EC 2.7.7.2). Genes: C5O18_03695 (A0A2P6ATH8)
  riboflavin + ATP = FMN + ADP + H(+) [RHEA:14357]
  FMN + ATP + H(+) = FAD + diphosphate [RHEA:17237]

Pathway: FMN biosynthesis (cofactor biosynthesis) in Amnimonas aquatica.
